One carbon pool by folate in Streptomyces hygroscopicus subsp. jinggangensis (strain 5008)
Subsystem of Path2Models BMID000000142356, a genome-scale metabolic model of Streptomyces hygroscopicus subsp. jinggangensis (strain 5008). It holds 19 reactions and 17 genes.
The model assigns no subsystems; reactions are grouped by the KEGG pathway of their KEGG reaction, so a group may be only a fragment of its pathway. Arrows are two-way because the pipeline did not curate directions.

- H(+) + (6R)-5,10-methylenetetrahydrofolate + dUMP + NADPH <=> dTMP + NADP(+) + (6S)-5,6,7,8-tetrahydrofolate in the intracellular. 5,10-methylenetetrahydrofolate,NADPH:dUMP C-methyltransferase (EC 2.1.1.148), encoded by SHJG_6830.
- H(+) + (6R)-5,10-methylenetetrahydrofolate + NADPH <=> 5-methyltetrahydrofolate(2-) + NADP(+) in the intracellular. 5-methyltetrahydrofolate:NADP+ oxidoreductase (EC 1.5.1.20, 1.7.99.5), encoded by SHJG_3586 or SHJG_7418.
- L-methionine zwitterion + (6S)-5,6,7,8-tetrahydrofolate <=> homocysteine zwitterion + 5-methyltetrahydrofolate(2-) in the intracellular. 5-Methyltetrahydrofolate:L-homocysteine S-methyltransferase (EC 2.1.1.13, 2.1.1.14), encoded by SHJG_3096 or SHJG_7208.
- H(+) + NADH(2-) + (6R)-5,10-methylenetetrahydrofolate <=> 5-methyltetrahydrofolate(2-) + NAD(+) in the intracellular. 5-methyltetrahydrofolate:NAD+ oxidoreductase (EC 1.5.1.20), encoded by SHJG_3586 or SHJG_7418.
- 2 H(+) + 2 reduced ferredoxin + (6R)-5,10-methylenetetrahydrofolate <=> 2 oxidized ferredoxin + 5-methyltetrahydrofolate(2-) in the intracellular. 5-methyltetrahydrofolate:ferredoxin oxidoreductase (EC 1.5.7.1), encoded by SHJG_3586 or SHJG_7418.
- (6R)-5,10-methylenetetrahydrofolate + NAD(+) <=> NADH(2-) + (6R)-5,10-methenyltetrahydrofolate in the intracellular. 5,10-methylenetetrahydrofolate:NAD+ oxidoreductase (EC 1.5.1.15, 1.5.1.5), encoded by SHJG_5945 or SHJG_8157.
- H2O + N(1)-(5-phospho-D-ribosyl)glycinamide(1-) + (6R)-5,10-methenyltetrahydrofolate <=> 2 H(+) + N(2)-formyl-N(1)-(5-phospho-D-ribosyl)glycinamide(2-) + (6S)-5,6,7,8-tetrahydrofolate in the intracellular. R04326 (EC 2.1.2.2), encoded by SHJG_5915.
- H(+) + N(2)-formyl-N(1)-(5-phospho-D-ribosyl)glycinamide(2-) + (6S)-5,6,7,8-tetrahydrofolate <=> 10-formyltetrahydrofolate(2-) + N(1)-(5-phospho-D-ribosyl)glycinamide(1-) in the intracellular. 10-Formyltetrahydrofolate:5'-phosphoribosylglycinamide formyltransferase (EC 2.1.2.2), encoded by SHJG_5915 or SHJG_5916.
- 10-formyltetrahydrofolate(2-) + 5-amino-1-(5-phospho-D-ribosyl)imidazole-4-carboxamide(2-) <=> 5-formamido-1-(5-phospho-D-ribosyl)imidazole-4-carboxamide(2-) + (6S)-5,6,7,8-tetrahydrofolate in the intracellular. 10-Formyltetrahydrofolate:5'-phosphoribosyl-5-amino-4-imidazolecarboxamide formyltransferase (EC 2.1.2.3), encoded by SHJG_5916 or SHJG_5915.
- (6R)-5,10-methylenetetrahydrofolate + H2O + glycine <=> L-serine + (6S)-5,6,7,8-tetrahydrofolate in the intracellular. 5,10-Methylenetetrahydrofolate:glycine hydroxymethyltransferase (EC 2.1.2.1), encoded by SHJG_1843 or SHJG_5966 or SHJG_6445 or SHJG_6559 or SHJG_6561.
- NH4(+) + dihydrolipoylprotein + (6R)-5,10-methylenetetrahydrofolate <=> (6S)-5,6,7,8-tetrahydrofolate + S(8)-aminomethyldihydrolipoylprotein in the intracellular. S-aminomethyldihydrolipoylprotein:(6S)-tetrahydrofolate aminomethyltransferase (ammonia-forming) (EC 2.1.2.10), encoded by SHJG_6561 or SHJG_1843 or SHJG_5966 or SHJG_6445 or SHJG_6559.
- H2O + 10-formyltetrahydrofolate(2-) <=> H(+) + formate + (6S)-5,6,7,8-tetrahydrofolate in the intracellular. 10-Formyltetrahydrofolate amidohydrolase (EC 3.5.1.10), encoded by SHJG_4742.
- ATP + formate + (6S)-5,6,7,8-tetrahydrofolate <=> 10-formyltetrahydrofolate(2-) + ADP + phosphate in the intracellular. Formate:tetrahydrofolate ligase (ADP-forming) (EC 3.5.4.9, 6.3.4.3), encoded by SHJG_5915 or SHJG_5916.
- H2O + (6R)-5,10-methenyltetrahydrofolate <=> H(+) + 10-formyltetrahydrofolate(2-) in the intracellular. 5,10-Methenyltetrahydrofolate 5-hydrolase (decyclizing) (EC 3.5.4.9, 6.3.4.3), encoded by SHJG_5945 or SHJG_8157.
- (6S)-5,6,7,8-tetrahydrofolate + N-formylmethionyl-tRNA(fMet) <=> 10-formyltetrahydrofolate(2-) + Met-tRNA(Met) in the intracellular. 10-Formyltetrahydrofolate:L-methionyl-tRNA N-formyltransferase (EC 2.1.2.9), encoded by SHJG_2898.
- D-alanine zwitterion + (6R)-5,10-methylenetetrahydrofolate + H2O <=> 2-methylserine zwitterion + (6S)-5,6,7,8-tetrahydrofolate in the intracellular. 5,10-Methylenetetrahydrofolate:D-alanine 2-hydroxymethyltransferase (EC 2.1.2.7), encoded by SHJG_1843 or SHJG_5966 or SHJG_6445 or SHJG_6559 or SHJG_6561.
- (6R)-5,10-methylenetetrahydrofolate + NADP(+) <=> (6R)-5,10-methenyltetrahydrofolate + NADPH in the intracellular. 5,10-methylenetetrahydrofolate:NADP+ oxidoreductase (EC 1.5.1.5), encoded by SHJG_5945 or SHJG_8157.
- H(+) + ATP + 5-Formyltetrahydrofolate <=> H(+) + (6R)-5,10-methenyltetrahydrofolate + ADP + phosphate in the intracellular. 5-Formyltetrahydrofolate cyclo-ligase (ADP-forming) (EC 6.3.3.2), encoded by SHJG_4653.
- H2O + (6R)-5,10-methenyltetrahydrofolate <=> H(+) + 5-Formyltetrahydrofolate in the intracellular. S-Aminomethyldihydrolipoylprotein:(6S)-tetrahydrofolate aminomethyltransferase (ammonia-forming) (EC 2.1.2.10), encoded by SHJG_6561.

Genes: SHJG_5915, SHJG_5916, SHJG_6830, SHJG_1843, SHJG_5966, SHJG_6445, SHJG_6559, SHJG_6561, SHJG_3096, SHJG_7208, SHJG_4742, SHJG_3586, SHJG_7418, SHJG_5945, SHJG_8157, SHJG_4653, SHJG_2898